Bacterial Infections and Mycoses
Mus musculus, Rat Genome Database disease ontology annotations

Infections caused by bacteria and fungi, general, specified, or unspecified.

Identifier: DOID:9004384
Parent terms: is a disease by infectious agent
Child terms with annotated genes: bacterial infectious disease (760); fungal infectious disease (131); Central Nervous System Infections (215); Soft Tissue Infections (1); Toxemia (166); Wound Infection (3)
Further genes annotated only to more specific terms: 866
Evidence codes: ISO sequence orthology

Genes annotated directly (1):
- Irak4 (interleukin-1 receptor-associated kinase 4): susceptibility, ISO PMID:12637671
